Pathway: Glycerolipid metabolism - Candidatus Methylopumilus universalis
KEGG pathway muv00561
Organism: Candidatus Methylopumilus universalis (Prokaryotes > Bacteria > Betaproteobacteria > Methylopumilus)
The steps and any description are KEGG's general ones. This genome's genes are matched to them by orthology.
Only part of this genome's gene assignments is listed here.
Class: Metabolism > Lipid metabolism

[Reactions]
* Acyl phosphate + sn-Glycerol 3-phosphate => 1-Acyl-sn-glycerol 3-phosphate. Acyl phosphate + sn-Glycerol 3-phosphate <=> 1-Acyl-sn-glycerol 3-phosphate + Orthophosphate (R12241, EC 2.3.1.275). Catalysed by acyl phosphate:glycerol-3-phosphate acyltransferase: plsY (FIT94_05795).
* 1,2-Diacyl-sn-glycerol => 1,2-Diacyl-3-alpha-D-glucosyl-sn-glycerol. UDP-glucose + 1,2-Diacyl-sn-glycerol <=> UDP + 1,2-Diacyl-3-alpha-D-glucosyl-sn-glycerol (R10850, EC 2.4.1.337). Catalysed by 1,2-diacylglycerol 3-alpha-glucosyltransferase/glucuronosyltransferase: FIT94_04635.
* Acyl-[acyl-carrier protein] => Acyl phosphate. Acyl-[acyl-carrier protein] + Orthophosphate <=> Acyl phosphate + Acyl-carrier protein (R12240, EC 2.3.1.274). Catalysed by phosphate acyltransferase: plsX (FIT94_03490).
